Carbohydrate-active enzymes of one genome, by CAZy family (locus or protein name [GenBank protein]).
Glycoside Hydrolases (GH) in 4 proteins; GlycosylTransferases (GT) in 12 proteins; Carbohydrate Esterases (CE) in 1 proteins

GH3
  RAF_ORF0992 [ACP53823.1]
GH23
  RAF_ORF0509 (Mlte1) [ACP53430.1]
GH24
  RAF_ORF1190 (fragment) [ACP53963.1]
GHnc
  RAF_ORF0714 (Mlte2) [ACP53604.1]
GT2
  RAF_ORF0579 (LgtD) [ACP53488.1]
  RAF_ORF0272 (LgtF) [ACP53222.1]
GT2+GT2
  RAF_ORF0430 [ACP53362.1]
GT4
  RAF_ORF0434 [ACP53366.1]
  RAF_ORF0536 [ACP53447.1]
GT19
  RAF_ORF0408 (LpxB) [ACP53342.1]
GT28
  RAF_ORF0524 (MurG) [ACP53445.1]
GT30
  RAF_ORF0110 (KdtA) [ACP53085.1]
GT51
  RAF_ORF1136 (MrcA) [ACP53927.1]
  RAF_ORF0237 (PbpC) [ACP53197.1]
GT119
  RAF_ORF0351 (RodA) [ACP53288.1]
  RAF_ORF0523 (FtsW) [ACP53444.1]
CE11
  RAF_ORF0316 (LpxC) [ACP53262.1]

The entry described above is Rickettsia africae ESF-5.